A KEGG organism pathway
Organism: Rhizobium sp. Kim5 (Prokaryotes > Bacteria > Alphaproteobacteria > Rhizobium)
Genes are placed on KEGG's reference pathway by orthology. The organism may not use every step.

Reactions:
Palmitoyl-CoA => Hexadecanoic acid. Palmitoyl-CoA + H2O <=> CoA + Hexadecanoic acid (R01274, EC 3.1.2.2, 3.1.2.-). Catalysed by acyl-CoA thioesterase I: Kim5_CH04300; acyl-CoA thioesterase: Kim5_CH02686.

Name of this pathway: Biosynthesis of unsaturated fatty acids - Rhizobium sp. Kim5
KEGG pathway rhk01040
Class: Metabolism > Lipid metabolism
